# Secondary metabolism > terpenoids > terpene biosynthesis > isopentenyl phosphate kinase

Organism: Cucumis sativus
Source: MapMan bin assignment (MapMan store resource 536)

Genes assigned to this bin (1):
- csav3_5g025100

Identifier: 9.1.4.1
Parent bin: Secondary metabolism > terpenoids > terpene biosynthesis
